AMP biosynthesis via salvage pathway in Psychrobacillus soli

Class: Purine metabolism. Proteins placed by automatic annotation (unreviewed entries).

Sub-pathway: AMP from ADP
Step 1 of 1: adenylate kinase (EC 2.7.4.3). Genes: adk (FG383_05480, A0A544TIC4)
  AMP + ATP = 2 ADP [RHEA:12973]

Sub-pathway: AMP from adenine
Step 1 of 1: adenine phosphoribosyltransferase (EC 2.4.2.7). Genes: apt (FG383_09980, A0A544TBM2)
  AMP + diphosphate = 5-phospho-alpha-D-ribose 1-diphosphate + adenine [RHEA:16609]
